MapMan bin: Protein translocation > nucleus > nucleocytoplasmic transport > nuclear pore complex (NPC) > central subcomplex > nucleoporin (NUP62)
Species: Oryza sativa ssp. japonica
Database: MapMan bin assignment (PLAZA 5.0)
Identifier: 23.5.1.1.6.2
Parent bin: Protein translocation > nucleus > nucleocytoplasmic transport > nuclear pore complex (NPC) > central subcomplex

Genes assigned to this bin (1):
- LOC4324750 (nuclear pore complex protein NUP62)
